Organism: Pseudooceanicola nitratireducens. Proteins placed by automatic annotation (unreviewed entries).

Sub-pathway: 2-oxobutanoate from L-threonine
Step 1 of 1: threonine ammonia-lyase (EC 4.3.1.19). Genes: ilvA (SAMN05421762_0180, A0A1I1HAW6)
  L-threonine = 2-oxobutanoate + NH4(+) [RHEA:22108]

Sub-pathway: 2-oxobutanoate from pyruvate
Step 1 of 3: (R)-citramalate synthase (EC 2.3.3.21). Genes: SAMN05421762_1695 (A0A1I1KZ08)
  pyruvate + acetyl-CoA + H2O = (3R)-citramalate + CoA + H(+) [RHEA:19045]

Sub-pathway: L-isoleucine from 2-oxobutanoate
Step 1 of 4: acetolactate synthase (EC 2.2.1.6). Genes: SAMN05421762_2174 (A0A1I1LXG0), SAMN05421762_2173 (A0A1I1LXQ3)
  2 pyruvate + H(+) = (2S)-2-acetolactate + CO2 [RHEA:25249]
Step 2 of 4: ketol-acid reductoisomerase (NADP(+)) (EC 1.1.1.86); ketol-acid reductoisomerase [NAD(P)(+)] (EC 1.1.1.383). Genes: ilvC (SAMN05421762_1218, A0A1I1JWD0)
  (2R)-2,3-dihydroxy-3-methylbutanoate + NADP(+) = (2S)-2-acetolactate + NADPH + H(+) [RHEA:22068]
  (2R,3R)-2,3-dihydroxy-3-methylpentanoate + NADP(+) = (S)-2-ethyl-2-hydroxy-3-oxobutanoate + NADPH + H(+) [RHEA:13493]
Step 3 of 4: dihydroxy-acid dehydratase (EC 4.2.1.9). Genes: ilvD (SAMN05421762_0479, A0A1I1I4B8), ilvD (SAMN05421762_3519, A0A1I1Q8L1)
  (2R)-2,3-dihydroxy-3-methylbutanoate = 3-methyl-2-oxobutanoate + H2O [RHEA:24809]
  (2R,3R)-2,3-dihydroxy-3-methylpentanoate = (S)-3-methyl-2-oxopentanoate + H2O [RHEA:27694]
Step 4 of 4: branched-chain-amino-acid transaminase (EC 2.6.1.42). Genes: ilvE (SAMN05421762_0329, A0A1I1HPX9)
  L-leucine + 2-oxoglutarate = 4-methyl-2-oxopentanoate + L-glutamate [RHEA:18321]
  L-isoleucine + 2-oxoglutarate = (S)-3-methyl-2-oxopentanoate + L-glutamate [RHEA:24801]
  L-valine + 2-oxoglutarate = 3-methyl-2-oxobutanoate + L-glutamate [RHEA:24813]

Pathway: L-isoleucine biosynthesis (amino-acid biosynthesis) in Pseudooceanicola nitratireducens.
